Solute transport > primary active transport > V-type ATPase complex > peripheral V1 subcomplex
Sequoiadendron giganteum, MapMan bin assignment (PLAZA 5.0)

Identifier: 24.1.1.2
Parent bin: Solute transport > primary active transport > V-type ATPase complex
Child terms with annotated genes: Solute transport > primary active transport > V-type ATPase complex > peripheral V1 subcomplex > subunit A (1); Solute transport > primary active transport > V-type ATPase complex > peripheral V1 subcomplex > subunit C (1); Solute transport > primary active transport > V-type ATPase complex > peripheral V1 subcomplex > subunit D (1); Solute transport > primary active transport > V-type ATPase complex > peripheral V1 subcomplex > subunit E (1); Solute transport > primary active transport > V-type ATPase complex > peripheral V1 subcomplex > subunit F (1); Solute transport > primary active transport > V-type ATPase complex > peripheral V1 subcomplex > subunit G (1); Solute transport > primary active transport > V-type ATPase complex > peripheral V1 subcomplex > subunit H (1)

Solute transport > primary active transport > V-type ATPase complex > peripheral V1 subcomplex > subunit A (1):
SEGI_20998

Solute transport > primary active transport > V-type ATPase complex > peripheral V1 subcomplex > subunit C (1):
SEGI_35214

Solute transport > primary active transport > V-type ATPase complex > peripheral V1 subcomplex > subunit D (1):
SEGI_15623

Solute transport > primary active transport > V-type ATPase complex > peripheral V1 subcomplex > subunit E (1):
SEGI_17760

Solute transport > primary active transport > V-type ATPase complex > peripheral V1 subcomplex > subunit F (1):
SEGI_40634

Solute transport > primary active transport > V-type ATPase complex > peripheral V1 subcomplex > subunit G (1):
SEGI_18541

Solute transport > primary active transport > V-type ATPase complex > peripheral V1 subcomplex > subunit H (1):
SEGI_25036
